Peroxisomal fatty acid beta-oxidation in Tetrapisispora phaffii CBS 4417

Class: Lipid metabolism. Proteins placed by automatic annotation (unreviewed entries).

Member: acyl-CoA oxidase (EC 1.3.3.6). Genes: TPHA0A05790 (TPHA_0A05790, G8BP25)
  a 2,3-saturated acyl-CoA + O2 = a (2E)-enoyl-CoA + H2O2 [RHEA:38959]
